# Alanine, aspartate and glutamate metabolism - Paracoccus saliphilus
KEGG pathway psap00250
Organism: Paracoccus saliphilus (Prokaryotes > Bacteria > Alphaproteobacteria > Paracoccus)
The steps and any description are KEGG's general ones. This genome's genes are matched to them by orthology.
Class: Metabolism > Amino acid metabolism

## GABA (gamma-Aminobutyrate) shunt (module M00027, partly present)
Step 1: L-Glutamate => 4-Aminobutanoate. Reaction R00261. No gene is listed for this step.
Step 2: 4-Aminobutanoate <=> Succinate semialdehyde. 4-Aminobutanoate + Pyruvate <=> Succinate semialdehyde + L-Alanine (R10178, EC 2.6.1.96). Catalysed by 4-aminobutyrate---pyruvate transaminase: JHX88_15940.
Step 3: Succinate semialdehyde => Succinate. Succinate semialdehyde + NAD+ + H2O <=> Succinate + NADH + H+ (R00713, EC 1.2.1.16). Catalysed by succinate-semialdehyde dehydrogenase / glutarate-semialdehyde dehydrogenase: JHX88_03985, JHX88_11090. Alternatively: Succinate semialdehyde + NADP+ + H2O <=> Succinate + NADPH + H+ (R00714, EC 1.2.1.16, 1.2.1.79). Catalysed by succinate-semialdehyde dehydrogenase / glutarate-semialdehyde dehydrogenase: JHX88_03985, JHX88_11090.

## Further reactions
* L-Glutamate <=> Ammonia + 2-Oxoglutarate. L-Glutamate + NAD+ + H2O <=> 2-Oxoglutarate + Ammonia + NADH + H+ (R00243, EC 1.4.1.3). Catalysed by glutamate dehydrogenase (NAD(P)+): JHX88_05710.
* L-Glutamate <=> Ammonia + 2-Oxoglutarate. L-Glutamate + NADP+ + H2O <=> 2-Oxoglutarate + Ammonia + NADPH + H+ (R00248, EC 1.4.1.13, 1.4.1.3). Catalysed by glutamate dehydrogenase (NAD(P)+): JHX88_05710; glutamate synthase (NADPH) large chain: gltB (JHX88_17125); glutamate synthase (NADPH) small chain: JHX88_17115.
* L-Glutamine + 2-Oxoglutarate => L-Glutamate. 2 L-Glutamate + NADP+ <=> L-Glutamine + 2-Oxoglutarate + NADPH + H+ (R00114, EC 1.4.1.13). Catalysed by glutamate synthase (NADPH) large chain: gltB; glutamate synthase (NADPH) small chain: JHX88_17115.
* L-Glutamate => L-Glutamine. ATP + L-Glutamate + Ammonia <=> ADP + Orthophosphate + L-Glutamine (R00253, EC 6.3.1.2). Catalysed by glutamine synthetase: JHX88_01085, JHX88_02725, JHX88_15920, glnA (JHX88_18635), JHX88_19725, glnT (JHX88_20435).
* L-Glutamine => Ammonia + L-Glutamate. L-Glutamine + H2O <=> L-Glutamate + Ammonia (R00256, EC 3.5.1.2, 6.3.5.5). Catalysed by carbamoyl-phosphate synthase large subunit: carB (JHX88_20695); carbamoyl-phosphate synthase small subunit: carA (JHX88_16935); phosphoribosylformylglycinamidine synthase subunit PurQ / glutaminase: purQ (JHX88_04525).
* L-Glutamine => Carbamoyl phosphate. 2 ATP + L-Glutamine + HCO3- + H2O <=> 2 ADP + Orthophosphate + L-Glutamate + Carbamoyl phosphate (R00575, EC 6.3.5.5). Catalysed by carbamoyl-phosphate synthase large subunit: carB; carbamoyl-phosphate synthase small subunit: carA.
* L-Glutamine => D-Glucosamine 6-phosphate. L-Glutamine + D-Fructose 6-phosphate <=> L-Glutamate + D-Glucosamine 6-phosphate (R00768, EC 2.6.1.16). Catalysed by glutamine---fructose-6-phosphate transaminase (isomerizing): glmS (JHX88_00285).
* L-Glutamine => 5-Phosphoribosylamine. 5-Phosphoribosylamine + Diphosphate + L-Glutamate <=> L-Glutamine + 5-Phospho-alpha-D-ribose 1-diphosphate + H2O (R01072, EC 2.4.2.14). Catalysed by amidophosphoribosyltransferase: JHX88_04150.
* (S)-1-Pyrroline-5-carboxylate <=> L-Glutamate. (S)-1-Pyrroline-5-carboxylate + NAD+ + 2 H2O <=> L-Glutamate + NADH + H+ (R00707, EC 1.2.1.88). Catalysed by RHH-type transcriptional regulator, proline utilization regulon repressor / proline dehydrogenase / delta 1-pyrroline-5-carboxylate dehydrogenase: putA (JHX88_09460), putA (JHX88_15120).
* (S)-1-Pyrroline-5-carboxylate <=> L-Glutamate. (S)-1-Pyrroline-5-carboxylate + NADP+ + 2 H2O <=> L-Glutamate + NADPH + H+ (R00708, EC 1.2.1.88). Catalysed by RHH-type transcriptional regulator, proline utilization regulon repressor / proline dehydrogenase / delta 1-pyrroline-5-carboxylate dehydrogenase: putA.
* Pyruvate => L-Alanine. L-Alanine + NAD+ + H2O <=> Pyruvate + Ammonia + NADH + H+ (R00396, EC 1.4.1.1). Catalysed by alanine dehydrogenase: ald (JHX88_03975).
* L-Alanine => Pyruvate. L-Alanine + Glyoxylate <=> Pyruvate + Glycine (R00369, EC 2.6.1.44). Catalysed by alanine-glyoxylate transaminase / serine-glyoxylate transaminase / serine-pyruvate transaminase: JHX88_08080, JHX88_05840.
* L-Aspartate <=> Oxaloacetate. L-Aspartate + 2-Oxoglutarate <=> Oxaloacetate + L-Glutamate (R00355, EC 2.6.1.1). Catalysed by aspartate aminotransferase: JHX88_08035, JHX88_11545; aspartate aminotransferase: JHX88_01255.
* L-Aspartate => Oxaloacetate. L-Aspartate + H2O + Oxygen <=> Oxaloacetate + Ammonia + Hydrogen peroxide (R00357, EC 1.4.3.16). Catalysed by L-aspartate oxidase: JHX88_21250.
* L-Asparagine => L-Aspartate. L-Asparagine + H2O <=> L-Aspartate + Ammonia (R00485, EC 3.5.1.1). Catalysed by L-asparaginase: JHX88_05320; L-asparaginase / beta-aspartyl-peptidase: JHX88_00555.
* L-Aspartate => N6-(1,2-Dicarboxyethyl)-AMP. GTP + IMP + L-Aspartate <=> GDP + Orthophosphate + N6-(1,2-Dicarboxyethyl)-AMP (R01135, EC 6.3.4.4). Catalysed by adenylosuccinate synthase: JHX88_11780.
* N6-(1,2-Dicarboxyethyl)-AMP => Fumarate. N6-(1,2-Dicarboxyethyl)-AMP <=> Fumarate + AMP (R01083, EC 4.3.2.2). Catalysed by adenylosuccinate lyase: JHX88_04325.
* L-Aspartate => N-Carbamoyl-L-aspartate. Carbamoyl phosphate + L-Aspartate <=> Orthophosphate + N-Carbamoyl-L-aspartate (R01397, EC 2.1.3.2). Catalysed by aspartate carbamoyltransferase catalytic subunit: JHX88_03360.
* L-Aspartate => N-(L-Arginino)succinate. ATP + L-Citrulline + L-Aspartate <=> AMP + Diphosphate + N-(L-Arginino)succinate (R01954, EC 6.3.4.5). Catalysed by argininosuccinate synthase: JHX88_08255.
* N-(L-Arginino)succinate => Fumarate. N-(L-Arginino)succinate <=> Fumarate + L-Arginine (R01086, EC 4.3.2.1). Catalysed by argininosuccinate lyase: JHX88_17455, argH (JHX88_18860).
